Pyrimidine metabolism - Leptotrichia buccalis
KEGG pathway lba00240
Organism: Leptotrichia buccalis (Prokaryotes > Bacteria > Fusobacteriota > Leptotrichia)
The steps and any description are KEGG's general ones. This genome's genes are matched to them by orthology.
Class: Metabolism > Nucleotide metabolism

## De novo pyrimidine biosynthesis, glutamine (+ PRPP) => UMP (module M00051, complete in this genome)
(1) L-Glutamine => Carbamoyl phosphate. 2 ATP + L-Glutamine + HCO3- + H2O <=> 2 ADP + Orthophosphate + L-Glutamate + Carbamoyl phosphate (R00575, EC 6.3.5.5). Catalysed by carbamoyl-phosphate synthase large subunit: Lebu_1617; carbamoyl-phosphate synthase small subunit: Lebu_1616.
(2) Carbamoyl phosphate => N-Carbamoyl-L-aspartate. Carbamoyl phosphate + L-Aspartate <=> Orthophosphate + N-Carbamoyl-L-aspartate (R01397, EC 2.1.3.2). Catalysed by aspartate carbamoyltransferase catalytic subunit: Lebu_0766; aspartate carbamoyltransferase regulatory subunit: Lebu_0767.
(3) N-Carbamoyl-L-aspartate <=> (S)-Dihydroorotate. (S)-Dihydroorotate + H2O <=> N-Carbamoyl-L-aspartate (R01993, EC 3.5.2.3). Catalysed by dihydroorotase: Lebu_0770.
(4) (S)-Dihydroorotate <=> Orotate. (S)-Dihydroorotate + Fumarate <=> Orotate + Succinate (R01867, EC 1.3.98.1). Catalysed by dihydroorotate dehydrogenase (fumarate): Lebu_2234.
(5) Orotate + 5-Phospho-alpha-D-ribose 1-diphosphate <=> Orotidine 5'-phosphate. Orotidine 5'-phosphate + Diphosphate <=> Orotate + 5-Phospho-alpha-D-ribose 1-diphosphate (R01870, EC 2.4.2.10). Catalysed by orotate phosphoribosyltransferase: Lebu_0771.
(6) Orotidine 5'-phosphate => UMP. Orotidine 5'-phosphate <=> UMP + CO2 (R00965, EC 4.1.1.23). Catalysed by orotidine-5'-phosphate decarboxylase: Lebu_0769.

## Pyrimidine ribonucleotide biosynthesis, UMP => UDP/UTP,CDP/CTP (module M00052, partly present)
(1) UMP <=> UDP. ATP + UMP <=> ADP + UDP (R00158, EC 2.7.4.22). Catalysed by uridylate kinase: Lebu_1680.
(2) UDP <=> UTP. Reaction R00156. No gene is listed for this step.
(3) UTP => CTP. ATP + UTP + Ammonia <=> ADP + Orthophosphate + CTP (R00571, EC 6.3.4.2). Catalysed by CTP synthase: Lebu_2197. Alternatively: ATP + UTP + L-Glutamine + H2O <=> ADP + Orthophosphate + CTP + L-Glutamate (R00573, EC 6.3.4.2). Catalysed by CTP synthase: Lebu_2197.
(4) CTP <=> CDP. Reaction R00570. No gene is listed for this step.

## Pyrimidine deoxyribonucleotide biosynthesis, UDP => dTTP (module M00938, partly present)
(1) UDP => dUDP. dUDP + Thioredoxin disulfide + H2O <=> Thioredoxin + UDP (R02018, EC 1.17.4.1). Catalysed by ribonucleoside-diphosphate reductase alpha chain: Lebu_1105; ribonucleoside-diphosphate reductase beta chain: Lebu_1103.
(2) dUDP <=> dUTP. Reaction R02331. No gene is listed for this step.
(3) dUTP => dUMP. Reaction R02100. No gene is listed for this step.
(4) dUMP => dTMP. dUMP + 5,10-Methylenetetrahydrofolate <=> Dihydrofolate + dTMP (R02101, EC 2.1.1.45). Catalysed by thymidylate synthase: Lebu_0681.
(5) dTMP => dTDP. ATP + dTMP <=> ADP + dTDP (R02094, EC 2.7.4.9). Catalysed by dTMP kinase: Lebu_1702.
(6) dTDP <=> dTTP. Reaction R02093. No gene is listed for this step.

## Further reactions
* 3-Oxopropanoate => 3-Hydroxypropanoate. 3-Hydroxypropanoate + NADP+ <=> 3-Oxopropanoate + NADPH + H+ (R09289, EC 1.1.1.-). Catalysed by 3-hydroxy acid dehydrogenase / malonic semialdehyde reductase: Lebu_1128.
* UMP => Uridine. UMP + H2O <=> Uridine + Orthophosphate (R00963, EC 3.1.3.5). Catalysed by 5'-nucleotidase / UDP-sugar diphosphatase: Lebu_1965.
* Uridine => UMP. ATP + Uridine <=> ADP + UMP (R00964, EC 2.7.1.48). Catalysed by uridine kinase: Lebu_1122.
* Uridine => UMP. UTP + Uridine <=> UDP + UMP (R00967). Catalysed by uridine kinase: Lebu_1122.
* Uridine => UMP. GTP + Uridine <=> GDP + UMP (R00968, EC 2.7.1.48). Catalysed by uridine kinase: Lebu_1122.
* Uridine => UMP. ITP + Uridine <=> IDP + UMP (R00970). Catalysed by uridine kinase: Lebu_1122.
* Uridine => Uracil. Uridine + H2O <=> Uracil + D-Ribose (R01080, EC 3.2.2.8). Catalysed by ribosylpyrimidine nucleosidase: Lebu_1571.
* Uridine <=> Uracil. Uridine + Orthophosphate <=> Uracil + alpha-D-Ribose 1-phosphate (R01876, EC 2.4.2.2). Catalysed by pyrimidine-nucleoside phosphorylase: Lebu_0788.
* Uridine => UMP. dGTP + Uridine <=> dGDP + UMP (R01880). Catalysed by uridine kinase: Lebu_1122.
* Uridine => UMP. dTTP + Uridine <=> dTDP + UMP (R02097). Catalysed by uridine kinase: Lebu_1122.
* Uridine => UMP. dCTP + Uridine <=> dCDP + UMP (R02327). Catalysed by uridine kinase: Lebu_1122.
* Uridine => UMP. dUTP + Uridine <=> dUDP + UMP (R02332). Catalysed by uridine kinase: Lebu_1122.
* dUMP => dUDP. ATP + dUMP <=> ADP + dUDP (R02098, EC 2.7.4.9). Catalysed by dTMP kinase: Lebu_1702.
* dUMP => Deoxyuridine. dUMP + H2O <=> Deoxyuridine + Orthophosphate (R02102, EC 3.1.3.5). Catalysed by 5'-nucleotidase / UDP-sugar diphosphatase: Lebu_1965.
* Deoxyuridine => dUMP. ATP + Deoxyuridine <=> ADP + dUMP (R02099, EC 2.7.1.21). Catalysed by thymidine kinase: Lebu_1391.
* Deoxyuridine <=> Uracil. Deoxyuridine + Orthophosphate <=> Uracil + 2-Deoxy-D-ribose 1-phosphate (R02484, EC 2.4.2.2). Catalysed by pyrimidine-nucleoside phosphorylase: Lebu_0788.
* dTMP => Thymidine. dTMP + H2O <=> Thymidine + Orthophosphate (R01569, EC 3.1.3.5). Catalysed by 5'-nucleotidase / UDP-sugar diphosphatase: Lebu_1965.
* Thymidine => dTMP. ATP + Thymidine <=> ADP + dTMP (R01567, EC 2.7.1.21). Catalysed by thymidine kinase: Lebu_1391.
* Thymidine <=> Thymine + 2-Deoxy-D-ribose 1-phosphate. Thymidine + Orthophosphate <=> Thymine + 2-Deoxy-D-ribose 1-phosphate (R01570, EC 2.4.2.2). Catalysed by pyrimidine-nucleoside phosphorylase: Lebu_0788.
* UTP => dUTP. UTP + Formate <=> dUTP + CO2 + H2O (R11635, EC 1.1.98.6). Catalysed by ribonucleoside-triphosphate reductase (formate): Lebu_1983.
* Cytosine <=> Cytidine. Cytidine + Orthophosphate <=> Cytosine + alpha-D-Ribose 1-phosphate (R02296, EC 2.4.2.2). Catalysed by pyrimidine-nucleoside phosphorylase: Lebu_0788.
* Cytidine => CMP. ATP + Cytidine <=> ADP + CMP (R00513, EC 2.7.1.48). Catalysed by uridine kinase: Lebu_1122.
* CMP => Cytidine. CMP + H2O <=> Cytidine + Orthophosphate (R00511, EC 3.1.3.5). Catalysed by 5'-nucleotidase / UDP-sugar diphosphatase: Lebu_1965.
* Cytidine => CMP. UTP + Cytidine <=> UDP + CMP (R00516). Catalysed by uridine kinase: Lebu_1122.
* CMP <=> CDP. ATP + CMP <=> ADP + CDP (R00512, EC 2.7.4.25). Catalysed by CMP/dCMP kinase: Lebu_0694.
* CDP => dCDP. dCDP + Thioredoxin disulfide + H2O <=> Thioredoxin + CDP (R02024, EC 1.17.4.1). Catalysed by ribonucleoside-diphosphate reductase alpha chain: Lebu_1105; ribonucleoside-diphosphate reductase beta chain: Lebu_1103.
* dCMP => dUMP. dCMP + H2O <=> dUMP + Ammonia (R01663, EC 3.5.4.12). Catalysed by dCMP deaminase: Lebu_1485.
* dCMP => Deoxycytidine. dCMP + H2O <=> Deoxycytidine + Orthophosphate (R01664, EC 3.1.3.5). Catalysed by 5'-nucleotidase / UDP-sugar diphosphatase: Lebu_1965.
* dCMP <=> dCDP. ATP + dCMP <=> ADP + dCDP (R01665, EC 2.7.4.25). Catalysed by CMP/dCMP kinase: Lebu_0694.
* Deoxycytidine => Deoxyuridine. Deoxycytidine + H2O <=> Deoxyuridine + Ammonia (R02485, EC 3.5.4.5). Catalysed by cytidine deaminase: Lebu_0864.
* Cytidine => CMP. GTP + Cytidine <=> GDP + CMP (R00517, EC 2.7.1.48). Catalysed by uridine kinase: Lebu_1122.
* Cytidine => CMP. dATP + Cytidine <=> dADP + CMP (R01548). Catalysed by uridine kinase: Lebu_1122.
* Cytidine => Uridine. Cytidine + H2O <=> Uridine + Ammonia (R01878, EC 3.5.4.5). Catalysed by cytidine deaminase: Lebu_0864.
* Cytidine => CMP. dGTP + Cytidine <=> dGDP + CMP (R02091). Catalysed by uridine kinase: Lebu_1122.
* Cytidine => Cytosine. Cytidine + H2O <=> Cytosine + D-Ribose (R02137, EC 3.2.2.8). Catalysed by ribosylpyrimidine nucleosidase: Lebu_1571.
* Cytidine => CMP. dCTP + Cytidine <=> dCDP + CMP (R02371). Catalysed by uridine kinase: Lebu_1122.
* Cytidine => CMP. dUTP + Cytidine <=> dUDP + CMP (R02372). Catalysed by uridine kinase: Lebu_1122.
* CTP => dCTP. CTP + Formate <=> dCTP + CO2 + H2O (R11636, EC 1.1.98.6). Catalysed by ribonucleoside-triphosphate reductase (formate): Lebu_1983.
* 2',3'-Cyclic UMP => 3'-UMP. 2',3'-Cyclic UMP + H2O <=> 3'-UMP (R03538, EC 3.1.4.16). Catalysed by 2',3'-cyclic-nucleotide 2'-phosphodiesterase / 3'-nucleotidase: Lebu_1963; 2',3'-cyclic-nucleotide 2'-phosphodiesterase: Lebu_0692.
* 3'-UMP => Uridine. 3'-UMP + H2O <=> Uridine + Orthophosphate (R01877, EC 3.1.3.6). Catalysed by 2',3'-cyclic-nucleotide 2'-phosphodiesterase / 3'-nucleotidase: Lebu_1963.
* 2',3'-Cyclic CMP => 3'-CMP. 2',3'-Cyclic CMP + H2O <=> 3'-CMP (R03929, EC 3.1.4.16). Catalysed by 2',3'-cyclic-nucleotide 2'-phosphodiesterase / 3'-nucleotidase: Lebu_1963; 2',3'-cyclic-nucleotide 2'-phosphodiesterase: Lebu_0692.
* 3'-CMP => Cytidine. 3'-CMP + H2O <=> Cytidine + Orthophosphate (R02370, EC 3.1.3.6). Catalysed by 2',3'-cyclic-nucleotide 2'-phosphodiesterase / 3'-nucleotidase: Lebu_1963.

## Modules complete in this genome
* De novo pyrimidine biosynthesis, glutamine (+ PRPP) => UMP (M00051)
